One subsystem of 1611836.4 (emmamglass/ProbioticsAndWomensHealth), a genome-scale metabolic model of Staphylococcus pragensis: 6 reactions and 8 genes.
The model file names no subsystems; reactions are grouped by the subsystem or pathway that their identifiers have in BiGG, VMH, KEGG or MetaCyc, so a group may be only a fragment of its pathway.
The model names genes by KEGG entries, such as dex:HWD60_13890. These are probably homologs, not this organism's own genes.

1. 3-Hydroxypropionyl-CoA hydro-lyase, EC 4.2.1.116, 4.2.1.17
   3-Hydroxypropanoyl-CoA ⇌ Acrylyl-CoA + H2O  (cytosol)
   Genes: dex:HWD60_13890

2. Propanoyl-Coa:(Acceptor) 2,3-Oxidoreductase, EC 1.3.99.3
   FADH2 + Acrylyl-CoA → FAD + Propionyl-CoA  (cytosol)
   Genes: boz:DBV39_08730

3. L-Aspartate 1-Carboxy-Lyase (Beta-Alanine-Forming), EC 4.1.1.11, 4.1.1.15
   L-Aspartate + H+ → beta-Alanine + CO2  (cytosol)
   Genes: sha:SH0183

4. Pantoate:Beta-Alanine Ligase (Amp-Forming), EC 6.3.2.1
   beta-Alanine + Pantoate + ATP → PPi + AMP + 2 H+ + PAN  (cytosol)
   Genes: shh:ShL2_00108

5. 3-aminopropanal:NAD+ oxidoreductase, EC 1.2.1.-, 1.2.1.19, 1.2.1.3
   3-Aminopropanal + H2O + NAD ⇌ NADH + 2 H+ + beta-Alanine  (cytosol)
   Genes: slg:SLGD_00479 or sha:SH0913 or sha:SH1033

6. 3-Aminopropanoate:2-oxoglutarate aminotransferase, EC 2.6.1.19, 2.6.1.55
   2-Oxoglutarate + beta-Alanine ⇌ L-Glutamate + 3-Oxopropanoate  (cytosol)
   Genes: shh:ShL2_00362

Subsystem: beta-Alanine metabolism